# Methane metabolism - Methanoplanus endosymbiosus
KEGG pathway mend00680
Organism: Methanoplanus endosymbiosus (Prokaryotes > Archaea > Methanobacteriota > Methanoplanus)
Projected from a reference pathway through KEGG orthologs, so not all of it need apply to this organism.
Class: Metabolism > Energy metabolism

Methane is metabolized principally by methanotrophs and methanogens in the global carbon cycle. Methanotrophs consume methane as the only source of carbon, while methanogens produce methane as a metabolic byproduct. Methylotrophs, which are microorganisms that can obtain energy for growth by oxidizing one-carbon compounds, such as methanol and methane, are situated between methanotrophs and methanogens. Methanogens can obtain energy for growth by converting a limited number of substrates to methane under anaerobic conditions. Three types of methanogenic pathways are known: CO2 to methane, methanol to methane, and acetate to methane. Methanogens use 2-mercaptoethanesulfonate (CoM; coenzyme M) as the terminal methyl carrier in methanogenesis and have four enzymes for CoM biosynthesis. Coenzyme B-Coenzyme M heterodisulfide reductase (Hdr), requiring for the final reaction steps of methanogenic pathway, is divided into two types: cytoplasmic HdrABC in most methanogens and membrane-bound HdrED in Methanosarcina species. In methanotrophs and methyltrophs methane is oxidized to form formaldehyde, which is at the diverging point for further oxidation to CO2 for energy source and assimilation for biosynthesis. There are three pathways that convert formaldehyde to C2 or C3 compounds: serine pathway, ribulose monophosphate pathway, and xylulose monophosphate pathway. The first two pathways are found in prokaryotes and the third is found in yeast. As a special case of methylotrophs, various amines can be used as carbon sources in trimethylamine metabolism.

[Methanogenesis, CO2 => methane (module M00567, complete in this genome)]
1. CO2 => Formylmethanofuran. Formylmethanofuran + 2 Oxidized ferredoxin + H2O <=> Methanofuran + 2 Reduced ferredoxin + CO2 + 2 H+ (R03015, EC 1.2.7.12). Catalysed by formylmethanofuran dehydrogenase subunit A: L6E24_09305, L6E24_09320; formylmethanofuran dehydrogenase subunit B: L6E24_09300, L6E24_09325; formylmethanofuran dehydrogenase subunit C: L6E24_09310, L6E24_09315; formylmethanofuran dehydrogenase subunit D: L6E24_09295; 4Fe-4S ferredoxin: L6E24_09265; formylmethanofuran dehydrogenase subunit E: L6E24_08005.
2. Formylmethanofuran => 5-Formyl-5,6,7,8-tetrahydromethanopterin. Formylmethanofuran + 5,6,7,8-Tetrahydromethanopterin <=> Methanofuran + 5-Formyl-5,6,7,8-tetrahydromethanopterin (R03390, EC 2.3.1.101). Catalysed by formylmethanofuran--tetrahydromethanopterin N-formyltransferase: fhcD (L6E24_09260), fhcD (L6E24_12315).
3. 5-Formyl-5,6,7,8-tetrahydromethanopterin <=> 5,10-Methenyltetrahydromethanopterin. 5,10-Methenyltetrahydromethanopterin + H2O <=> 5-Formyl-5,6,7,8-tetrahydromethanopterin + H+ (R03464, EC 3.5.4.27). Catalysed by methenyltetrahydromethanopterin cyclohydrolase: mch (L6E24_01800), mch (L6E24_07730).
4. 5,10-Methenyltetrahydromethanopterin => 5,10-Methylenetetrahydromethanopterin. 5,10-Methylenetetrahydromethanopterin + Coenzyme F420 + H+ <=> 5,10-Methenyltetrahydromethanopterin + Reduced coenzyme F420 (R04456, EC 1.5.98.1). Catalysed by methylenetetrahydromethanopterin dehydrogenase: L6E24_10145.
5. 5,10-Methylenetetrahydromethanopterin => 5-Methyl-5,6,7,8-tetrahydromethanopterin. 5,10-Methylenetetrahydromethanopterin + Reduced coenzyme F420 <=> 5-Methyl-5,6,7,8-tetrahydromethanopterin + Coenzyme F420 (R04464, EC 1.5.98.2). Catalysed by 5,10-methylenetetrahydromethanopterin reductase: L6E24_10130.
6. 5-Methyl-5,6,7,8-tetrahydromethanopterin + Coenzyme M <=> 2-(Methylthio)ethanesulfonate. 5-Methyl-5,6,7,8-tetrahydromethanopterin + Coenzyme M + 2 Sodium cation(side 1) <=> 5,6,7,8-Tetrahydromethanopterin + 2-(Methylthio)ethanesulfonate + 2 Sodium cation(side 2) (R04347, EC 7.2.1.4). Catalysed by tetrahydromethanopterin S-methyltransferase subunit A: mtrA (L6E24_09530), mtrA (L6E24_09540); tetrahydromethanopterin S-methyltransferase subunit B: mtrB (L6E24_09525); tetrahydromethanopterin S-methyltransferase subunit C: mtrC (L6E24_09520); tetrahydromethanopterin S-methyltransferase subunit D: mtrD (L6E24_09515); tetrahydromethanopterin S-methyltransferase subunit E: mtrE (L6E24_09510); tetrahydromethanopterin S-methyltransferase subunit H: mtrH (L6E24_09545).
7. 2-(Methylthio)ethanesulfonate + Coenzyme B => Methane + Coenzyme M 7-mercaptoheptanoylthreonine-phosphate heterodisulfide. Coenzyme B + 2-(Methylthio)ethanesulfonate <=> Coenzyme M 7-mercaptoheptanoylthreonine-phosphate heterodisulfide + Methane (R04541, EC 2.8.4.1). Catalysed by methyl-coenzyme M reductase alpha subunit: mcrA (L6E24_09505); methyl-coenzyme M reductase beta subunit: mcrB (L6E24_09485); methyl-coenzyme M reductase gamma subunit: mcrG (L6E24_09500).
8. Coenzyme M 7-mercaptoheptanoylthreonine-phosphate heterodisulfide => Coenzyme B + Coenzyme M. Coenzyme B + Coenzyme M + 2 Oxidized ferredoxin <=> Coenzyme M 7-mercaptoheptanoylthreonine-phosphate heterodisulfide + 2 Reduced ferredoxin + 2 H+ (R11931, EC 1.8.7.3). Catalysed by heterodisulfide reductase subunit A2: L6E24_09285, L6E24_11635; heterodisulfide reductase subunit B2: hdrB (L6E24_09280); heterodisulfide reductase subunit C2: hdrC (L6E24_09275). Alternatively: Coenzyme B + Coenzyme M + 2 Coenzyme F420 + 2 Reduced ferredoxin + 2 H+ <=> Coenzyme M 7-mercaptoheptanoylthreonine-phosphate heterodisulfide + 2 Reduced coenzyme F420 + 2 Oxidized ferredoxin (R11928, EC 1.8.98.4). Catalysed by heterodisulfide reductase subunit A2: L6E24_09285, L6E24_11635; heterodisulfide reductase subunit B2: hdrB; heterodisulfide reductase subunit C2: hdrC. Alternatively: Coenzyme B + Coenzyme M + 2 Reduced ferredoxin + 2 H+ <=> Coenzyme M 7-mercaptoheptanoylthreonine-phosphate heterodisulfide + 2 Oxidized ferredoxin + 2 Hydrogen (R11943, EC 1.8.98.5). Catalysed by heterodisulfide reductase subunit A2: L6E24_09285, L6E24_11635; heterodisulfide reductase subunit B2: hdrB; heterodisulfide reductase subunit C2: hdrC; F420-non-reducing hydrogenase iron-sulfur subunit: L6E24_09290; F420-non-reducing hydrogenase small subunit: L6E24_05700. Alternatively: Coenzyme B + Coenzyme M + 2 Reduced ferredoxin + 2 CO2 + 2 H+ <=> Coenzyme M 7-mercaptoheptanoylthreonine-phosphate heterodisulfide + 2 Oxidized ferredoxin + 2 Formate (R11944, EC 1.8.98.6). Catalysed by formate dehydrogenase (coenzyme F420) beta subunit: L6E24_11845; heterodisulfide reductase subunit A2: L6E24_09285, L6E24_11635; heterodisulfide reductase subunit B2: hdrB; heterodisulfide reductase subunit C2: hdrC; F420-non-reducing hydrogenase iron-sulfur subunit: L6E24_09290; formate dehydrogenase (coenzyme F420) alpha subunit: fdhF (L6E24_11840).

[F420 biosynthesis, archaea (module M00378, complete in this genome)]
1. 5-Amino-6-(1-D-ribitylamino)uracil => 5-Amino-5-(4-hydroxybenzyl)-6-(D-ribitylimino)-5,6-dihydrouracil. 5-Amino-6-(1-D-ribitylamino)uracil + L-Tyrosine + S-Adenosyl-L-methionine <=> 5-Amino-5-(4-hydroxybenzyl)-6-(D-ribitylimino)-5,6-dihydrouracil + Iminoglycine + L-Methionine + 5'-Deoxyadenosine (R12161, EC 2.5.1.147). Catalysed by 5-amino-6-(D-ribitylamino)uracil---L-tyrosine 4-hydroxyphenyl transferase: cofH (L6E24_06540).
2. 5-Amino-5-(4-hydroxybenzyl)-6-(D-ribitylimino)-5,6-dihydrouracil => 7,8-Didemethyl-8-hydroxy-5-deazariboflavin. 5-Amino-5-(4-hydroxybenzyl)-6-(D-ribitylimino)-5,6-dihydrouracil + S-Adenosyl-L-methionine <=> 7,8-Didemethyl-8-hydroxy-5-deazariboflavin + Ammonia + L-Methionine + 5'-Deoxyadenosine (R12162, EC 4.3.1.32). Catalysed by 7,8-didemethyl-8-hydroxy-5-deazariboflavin synthase: cofG (L6E24_05040).
3. New starting compound: (2S)-2-Phospholactate => (2S)-Lactyl-2-diphospho-5'-guanosine. (2S)-2-Phospholactate + GTP <=> (2S)-Lactyl-2-diphospho-5'-guanosine + Diphosphate (R09397, EC 2.7.7.68). Catalysed by 2-phospho-L-lactate/phosphoenolpyruvate guanylyltransferase: cofC (L6E24_05015).
4. (2S)-Lactyl-2-diphospho-5'-guanosine + 7,8-Didemethyl-8-hydroxy-5-deazariboflavin => Coenzyme F420-0. 7,8-Didemethyl-8-hydroxy-5-deazariboflavin + (2S)-Lactyl-2-diphospho-5'-guanosine <=> Coenzyme F420-0 + GMP (R09398, EC 2.7.8.28). Catalysed by LPPG:FO 2-phospho-L-lactate transferase: cofD (L6E24_01005).
5. Coenzyme F420-0 => Coenzyme F420-1. Coenzyme F420-0 + GTP + L-Glutamate <=> Coenzyme F420-1 + GDP + Orthophosphate (R09399, EC 6.3.2.31). Catalysed by coenzyme F420-0:L-glutamate ligase / coenzyme F420-1:gamma-L-glutamate ligase: L6E24_12415.
6. Coenzyme F420-1 => Coenzyme F420. Coenzyme F420-1 + GTP + L-Glutamate <=> Coenzyme F420 + GDP + Orthophosphate (R09400, EC 6.3.2.34). Catalysed by coenzyme F420-0:L-glutamate ligase / coenzyme F420-1:gamma-L-glutamate ligase: L6E24_12415.

[2-Oxocarboxylic acid chain extension, 2-oxoglutarate => 2-oxoadipate => 2-oxopimelate => 2-oxosuberate (module M00608, partly present)]
1. 2-Oxoglutarate + Acetyl-CoA => (R)-2-Hydroxybutane-1,2,4-tricarboxylate. Acetyl-CoA + H2O + 2-Oxoglutarate <=> (R)-2-Hydroxybutane-1,2,4-tricarboxylate + CoA (R00271, EC 2.3.3.14). Catalysed by methanogen homocitrate synthase: L6E24_09230.
2. (R)-2-Hydroxybutane-1,2,4-tricarboxylate => (Z)-But-1-ene-1,2,4-tricarboxylate. (R)-2-Hydroxybutane-1,2,4-tricarboxylate <=> (Z)-But-1-ene-1,2,4-tricarboxylate + H2O (R03444, EC 4.2.1.114). Catalysed by methanogen homoaconitase large subunit: L6E24_09225.
3. (Z)-But-1-ene-1,2,4-tricarboxylate => Homoisocitrate. Homoisocitrate <=> (Z)-But-1-ene-1,2,4-tricarboxylate + H2O (R04371, EC 4.2.1.114). Catalysed by methanogen homoaconitase large subunit: L6E24_09225.
  Alternative to steps 2-3: (R)-2-Hydroxybutane-1,2,4-tricarboxylate <=> Homoisocitrate (R09720, EC 4.2.1.114). Catalysed by methanogen homoaconitase large subunit: L6E24_09225.
4. Homoisocitrate => 2-Oxoadipate. Homoisocitrate + NAD+ <=> 2-Oxoadipate + CO2 + NADH + H+ (R01934, EC 1.1.1.87). Catalysed by methanogen homoisocitrate dehydrogenase: L6E24_09210.
5. 2-Oxoadipate + Acetyl-CoA => (R)-(Homo)2-citrate. 2-Oxoadipate + Acetyl-CoA + H2O <=> (R)-(Homo)2-citrate + CoA (R08331, EC 2.3.3.-). Catalysed by methanogen homocitrate synthase: L6E24_09230.
6. (R)-(Homo)2-citrate => cis-(Homo)2-aconitate. (R)-(Homo)2-citrate <=> cis-(Homo)2-aconitate + H2O (R10392, EC 4.2.1.114). Catalysed by methanogen homoaconitase large subunit: L6E24_09225.
7. cis-(Homo)2-aconitate => (-)-threo-Iso(homo)2-citrate. cis-(Homo)2-aconitate + H2O <=> (-)-threo-Iso(homo)2-citrate (R10393, EC 4.2.1.114). Catalysed by methanogen homoaconitase large subunit: L6E24_09225.
  Alternative to steps 6-7: (R)-(Homo)2-citrate <=> (-)-threo-Iso(homo)2-citrate (R10391, EC 4.2.1.114). Catalysed by methanogen homoaconitase large subunit: L6E24_09225.
8. (-)-threo-Iso(homo)2-citrate => 2-Oxopimelate. (-)-threo-Iso(homo)2-citrate + NAD+ <=> 2-Oxopimelate + CO2 + NADH + H+ (R08214, EC 1.1.1.-). Catalysed by methanogen homoisocitrate dehydrogenase: L6E24_09210.
9. 2-Oxopimelate + Acetyl-CoA => (R)-(Homo)3-citrate. 2-Oxopimelate + Acetyl-CoA + H2O <=> (R)-(Homo)3-citrate + CoA (R08332, EC 2.3.3.-). Catalysed by methanogen homocitrate synthase: L6E24_09230.
10. (R)-(Homo)3-citrate => cis-(Homo)3-aconitate. (R)-(Homo)3-citrate <=> cis-(Homo)3-aconitate + H2O (R10395, EC 4.2.1.114). Catalysed by methanogen homoaconitase large subunit: L6E24_09225.
11. cis-(Homo)3-aconitate => (-)-threo-Iso(homo)3-citrate. cis-(Homo)3-aconitate + H2O <=> (-)-threo-Iso(homo)3-citrate (R10396, EC 4.2.1.114). Catalysed by methanogen homoaconitase large subunit: L6E24_09225.
  Alternative to steps 10-11: (R)-(Homo)3-citrate <=> (-)-threo-Iso(homo)3-citrate (R10394, EC 4.2.1.114). Catalysed by methanogen homoaconitase large subunit: L6E24_09225.
12. (-)-threo-Iso(homo)3-citrate => 2-Oxosuberate. (-)-threo-Iso(homo)3-citrate + NAD+ <=> 2-Oxosuberate + CO2 + NADH + H+ (R08215, EC 1.1.1.-). Catalysed by methanogen homoisocitrate dehydrogenase: L6E24_09210.

[Further reactions]
  Glycine => L-Serine. 5,10-Methylenetetrahydrofolate + Glycine + H2O <=> Tetrahydrofolate + L-Serine (R00945, EC 2.1.2.1). Catalysed by glycine hydroxymethyltransferase: L6E24_04995.
  2-Phospho-D-glycerate <=> Phosphoenolpyruvate. 2-Phospho-D-glycerate <=> Phosphoenolpyruvate + H2O (R00658, EC 4.2.1.11). Catalysed by enolase 1/2/3: eno (L6E24_05285).
  Phosphoenolpyruvate => Oxaloacetate. Orthophosphate + Oxaloacetate <=> H2O + Phosphoenolpyruvate + CO2 (R00345, EC 4.1.1.31). Catalysed by phosphoenolpyruvate carboxylase: ppcA (L6E24_04950).
  Oxaloacetate => (S)-Malate. (S)-Malate + NAD+ <=> Oxaloacetate + NADH + H+ (R00342, EC 1.1.1.37). Catalysed by malate dehydrogenase: L6E24_07250.
  Acetate <=> Acetyl-CoA. ATP + Acetate + CoA <=> AMP + Diphosphate + Acetyl-CoA (R00235, EC 6.2.1.1). Catalysed by acetyl-CoA synthetase: acs (L6E24_00405), acs (L6E24_08740), L6E24_12240, L6E24_12250.
  D-Glyceraldehyde 3-phosphate => (5-Formylfuran-3-yl)methyl phosphate. (5-Formylfuran-3-yl)methyl phosphate + Orthophosphate + 2 H2O <=> 2 D-Glyceraldehyde 3-phosphate (R10935, EC 4.2.3.153). Catalysed by (5-formylfuran-3-yl)methyl phosphate synthase: L6E24_10045.
  L-Tyrosine => Tyramine. L-Tyrosine <=> Tyramine + CO2 (R00736, EC 4.1.1.25). Catalysed by tyrosine decarboxylase / aspartate 1-decarboxylase: mfnA (L6E24_06470).
  (2R)-3-Sulfolactate => 3-Sulfopyruvate. (2R)-3-Sulfolactate + NAD+ <=> 3-Sulfopyruvate + NADH + H+ (R07136, EC 1.1.1.37). Catalysed by malate dehydrogenase: L6E24_07250.
  3-Sulfopyruvate => Sulfoacetaldehyde. 3-Sulfopyruvate <=> Sulfoacetaldehyde + CO2 (R05774, EC 4.1.1.79). Catalysed by sulfopyruvate decarboxylase: comD (L6E24_14285).
  Sulfoacetaldehyde => Coenzyme M. [Protein]-S-sulfanyl-L-cysteine + Sulfoacetaldehyde + 4 Reduced ferredoxin + 4 H+ <=> [Protein]-L-cysteine + Coenzyme M + 4 Oxidized ferredoxin (R09153, EC 2.8.1.17). Catalysed by sulfoacetaldehyde sulfurtransferase: L6E24_14275.
  Glycerone phosphate <=> D-Fructose 1,6-bisphosphate. D-Fructose 1,6-bisphosphate <=> Glycerone phosphate + D-Glyceraldehyde 3-phosphate (R01068, EC 4.1.2.13). Catalysed by fructose-bisphosphate aldolase / 6-deoxy-5-ketofructose 1-phosphate synthase: L6E24_12595; fructose-bisphosphate aldolase / 2-amino-3,7-dideoxy-D-threo-hept-6-ulosonate synthase: L6E24_08060, L6E24_08065.
  D-Fructose 1,6-bisphosphate => D-Fructose 6-phosphate. D-Fructose 1,6-bisphosphate + H2O <=> D-Fructose 6-phosphate + Orthophosphate (R00762, EC 3.1.3.11). Catalysed by fructose-1,6-bisphosphatase I: L6E24_02075.
  D-Ribulose 5-phosphate + Formaldehyde <=> D-arabino-Hex-3-ulose 6-phosphate (R05338, EC 4.1.2.43). Catalysed by bifunctional enzyme Fae/Hps: L6E24_11130; 3-hexulose-6-phosphate synthase / 6-phospho-3-hexuloisomerase: L6E24_05200.
  D-arabino-Hex-3-ulose 6-phosphate <=> D-Fructose 6-phosphate (R05339, EC 5.3.1.27). Catalysed by 6-phospho-3-hexuloisomerase: L6E24_07265, hxlB (L6E24_12570); 3-hexulose-6-phosphate synthase / 6-phospho-3-hexuloisomerase: L6E24_05200.
  3-Phospho-D-glycerate => 3-Phosphonooxypyruvate. 3-Phospho-D-glycerate + NAD+ <=> 3-Phosphonooxypyruvate + NADH + H+ (R01513, EC 1.1.1.95). Catalysed by D-3-phosphoglycerate dehydrogenase / 2-oxoglutarate reductase: serA (L6E24_06460).
  CO2 <=> CO. CO + H2O + 2 Oxidized ferredoxin <=> CO2 + 2 Reduced ferredoxin + 2 H+ (R07157, EC 1.2.7.4). Catalysed by anaerobic carbon-monoxide dehydrogenase catalytic subunit: cooS (L6E24_05895).
  L-Serine => 5,10-Methylenetetrahydromethanopterin. L-Serine + 5,6,7,8-Tetrahydromethanopterin <=> 5,10-Methylenetetrahydromethanopterin + Glycine + H2O (R09099, EC 2.1.2.1). Catalysed by glycine hydroxymethyltransferase: L6E24_04995.
  2-Phospho-D-glycerate <=> 3-Phospho-D-glycerate (R01518, EC 5.4.2.11, 5.4.2.12). Catalysed by 2,3-bisphosphoglycerate-dependent phosphoglycerate mutase: gpmA (L6E24_09040); 2,3-bisphosphoglycerate-independent phosphoglycerate mutase: L6E24_07705.
  Phosphoenolpyruvate => Enolpyruvoyl-2-diphospho-5'-guanosine. Phosphoenolpyruvate + GTP <=> Enolpyruvoyl-2-diphospho-5'-guanosine + Diphosphate (R12646, EC 2.7.7.105). Catalysed by 2-phospho-L-lactate/phosphoenolpyruvate guanylyltransferase: cofC.
  Enolpyruvoyl-2-diphospho-5'-guanosine + 7,8-Didemethyl-8-hydroxy-5-deazariboflavin => Dehydro coenzyme F420-0. Enolpyruvoyl-2-diphospho-5'-guanosine + 7,8-Didemethyl-8-hydroxy-5-deazariboflavin <=> GMP + Dehydro coenzyme F420-0 (R12648, EC 2.7.8.28). Catalysed by LPPG:FO 2-phospho-L-lactate transferase: cofD.
  Formate => CO2. Formate + Coenzyme F420 <=> CO2 + Reduced coenzyme F420 (R10797, EC 1.17.98.3). Catalysed by formate dehydrogenase (coenzyme F420) beta subunit: L6E24_11845; formate dehydrogenase (coenzyme F420) alpha subunit: fdhF.
  Formylmethanofuran => Formate. Formylmethanofuran + H2O <=> Formate + Methanofuran (R08060, EC 1.2.7.12). Catalysed by formylmethanofuran dehydrogenase subunit A: L6E24_09305, L6E24_09320; formylmethanofuran dehydrogenase subunit B: L6E24_09300, L6E24_09325; formylmethanofuran dehydrogenase subunit C: L6E24_09310, L6E24_09315; formylmethanofuran dehydrogenase subunit D: L6E24_09295; 4Fe-4S ferredoxin: L6E24_09265; formylmethanofuran dehydrogenase subunit E: L6E24_08005.
  Links Coenzyme M + 5-Methyl-H4SPT and 2-(Methylthio)ethanesulfonate + Tetrahydrosarcinapterin. 5-Methyl-H4SPT + Coenzyme M + 2 Sodium cation(side 1) <=> Tetrahydrosarcinapterin + 2-(Methylthio)ethanesulfonate + 2 Sodium cation(side 2) (R12291, EC 7.2.1.4). Catalysed by tetrahydromethanopterin S-methyltransferase subunit A: mtrA; tetrahydromethanopterin S-methyltransferase subunit B: mtrB; tetrahydromethanopterin S-methyltransferase subunit C: mtrC; tetrahydromethanopterin S-methyltransferase subunit D: mtrD; tetrahydromethanopterin S-methyltransferase subunit E: mtrE; tetrahydromethanopterin S-methyltransferase subunit H: mtrH.
  Acetyl-CoA => Pyruvate. 2 Reduced ferredoxin + Acetyl-CoA + CO2 + 2 H+ <=> 2 Oxidized ferredoxin + Pyruvate + CoA (R01196, EC 1.2.7.1). Catalysed by pyruvate ferredoxin oxidoreductase alpha subunit: porA (L6E24_05860), porA (L6E24_08510); pyruvate ferredoxin oxidoreductase beta subunit: L6E24_05855, L6E24_08505; pyruvate ferredoxin oxidoreductase delta subunit: L6E24_05870, L6E24_08515; pyruvate ferredoxin oxidoreductase gamma subunit: L6E24_05865, L6E24_08520.
  Pyruvate => Phosphoenolpyruvate. ATP + Pyruvate + H2O <=> AMP + Phosphoenolpyruvate + Orthophosphate (R00199, EC 2.7.9.2). Catalysed by pyruvate, water dikinase: ppsA (L6E24_06465).
  Coenzyme F420 => Reduced coenzyme F420. Coenzyme F420 + Hydrogen <=> Reduced coenzyme F420 (R03025, EC 1.12.98.1). Catalysed by coenzyme F420 hydrogenase subunit alpha: frhA (L6E24_05985); coenzyme F420 hydrogenase subunit beta: frhB (L6E24_06000), L6E24_13815; coenzyme F420 hydrogenase subunit delta: frhD (L6E24_05990); coenzyme F420 hydrogenase subunit gamma: frhG (L6E24_05995).
  5,6,7,8-Tetrahydromethanopterin + Formaldehyde => 5,10-Methylenetetrahydromethanopterin. 5,6,7,8-Tetrahydromethanopterin + Formaldehyde <=> 5,10-Methylenetetrahydromethanopterin + H2O (R08058, EC 4.2.1.147). Catalysed by bifunctional enzyme Fae/Hps: L6E24_11130.

[Other genes on the map]
  atwA (L6E24_00925): methyl coenzyme M reductase system, component A2 [K00400]
  mcrC (L6E24_09495): methyl-coenzyme M reductase I operon protein C [K03421]

[Compounds on the reference map, across all species]
CO2; Pyruvate; Acetyl-CoA; Acetate; Oxaloacetate; Glycine; Glyoxylate; Formate; L-Serine; Formaldehyde; Phosphoenolpyruvate; L-Tyrosine; D-Fructose 6-phosphate; Tetrahydrofolate; Glycerone phosphate; D-Glyceraldehyde 3-phosphate; Methanol; 5,10-Methylenetetrahydrofolate; (S)-Malate; Hydroxypyruvate; Glycerone; 3-Phospho-D-glycerate; D-Ribulose 5-phosphate; Methylamine; Acetyl phosphate; D-Xylulose 5-phosphate; CO; D-Glycerate; 2-Oxoadipate; D-Fructose 1,6-bisphosphate; Tyramine; Dimethylamine; Trimethylamine; Sulfoacetaldehyde; 2-Phospho-D-glycerate; Methanofuran; Coenzyme F420; Formylmethanofuran; O-Phospho-L-serine; S-Formylglutathione; N-Methyl-L-glutamate; Reduced coenzyme F420; Trimethylamine N-oxide; 5,6,7,8-Tetrahydromethanopterin; 5-Formyl-5,6,7,8-tetrahydromethanopterin; Methane; 3-Phosphonooxypyruvate; Coenzyme M; 2-(Methylthio)ethanesulfonate; 5,10-Methenyltetrahydromethanopterin; L-Malyl-CoA; 5,10-Methylenetetrahydromethanopterin; 5-Methyl-5,6,7,8-tetrahydromethanopterin; Coenzyme B; 5-Amino-6-(1-D-ribitylamino)uracil; Coenzyme M 7-mercaptoheptanoylthreonine-phosphate heterodisulfide; 3-Sulfopyruvate; D-arabino-Hex-3-ulose 6-phosphate; (2R)-O-Phospho-3-sulfolactate; (2R)-3-Sulfolactate; S-(Hydroxymethyl)glutathione; (R)-(Homo)2-citrate; 2-Oxopimelate; 2-Oxosuberate; 7-Oxoheptanoic acid; 7-Mercaptoheptanoic acid; 7-Mercaptoheptanoylthreonine; (-)-threo-Iso(homo)2-citrate; (R)-(Homo)3-citrate; (-)-threo-Iso(homo)3-citrate; 5-Methyl-H4SPT; Tetrahydrosarcinapterin; Coenzyme F420-3; Coenzyme F420-1; Coenzyme F420-0; 7,8-Didemethyl-8-hydroxy-5-deazariboflavin; (2S)-Lactyl-2-diphospho-5'-guanosine; (2S)-2-Phospholactate; cis-(Homo)2-aconitate; cis-(Homo)3-aconitate; gamma-Glutamyltyramine; (5-Formylfuran-3-yl)methyl phosphate; [5-(Aminomethyl)furan-3-yl]methyl phosphate; [5-(Aminomethyl)furan-3-yl]methyl diphosphate; (4-{4-[2-(gamma-L-Glutamylamino)ethyl]phenoxymethyl}furan-2-yl)methanamine; 5-Amino-5-(4-hydroxybenzyl)-6-(D-ribitylimino)-5,6-dihydrouracil; Dehydro coenzyme F420-0; Enolpyruvoyl-2-diphospho-5'-guanosine

[Modules complete in this genome]
  F420 biosynthesis, archaea (M00378)
  Methanogenesis, CO2 => methane (M00567)

[Related pathways]
  Glycolysis / Gluconeogenesis; Pentose phosphate pathway; Glycine, serine and threonine metabolism; Lysine biosynthesis; Glyoxylate and dicarboxylate metabolism; Other carbon fixation pathways; Riboflavin metabolism; Folate biosynthesis; Nitrogen metabolism; Sulfur metabolism
